Mesorhizobium sp. C399B
=======================

Carbohydrate-active enzymes of this genome, by CAZy family (locus or protein name [GenBank protein]).
Taxonomy ID: 2956833
Lineage: cellular organisms; Bacteria; Pseudomonadati; Pseudomonadota; Alphaproteobacteria; Hyphomicrobiales; Phyllobacteriaceae; Mesorhizobium; unclassified Mesorhizobium
Glycoside Hydrolases (GH) in 40 proteins; GlycosylTransferases (GT) in 84 proteins; Polysaccharide Lyases (PL) in 2 proteins; Carbohydrate Esterases (CE) in 5 proteins; Carbohydrate-Binding Modules (CBM) in 4 proteins

GH1 (2): NLY36_23355 [WJI67720.1]; NLY36_06305 [WJI70409.1]
GH3 (1): NLY36_03020 (NagZ) [WJI69800.1]
GH4 (2): NLY36_05725 [WJI70301.1]; NLY36_05750 [WJI70305.1]
GH5 (2): NLY36_13130 [WJI71677.1]; NLY36_08790 [WJI70868.1]
GH13 (2): NLY36_18075 [WJI66827.1]; NLY36_25750 [WJI68161.1]
GH15 (1): NLY36_14190 [WJI71877.1]
GH16 (2): NLY36_18505 [WJI66905.1]; NLY36_10350 [WJI71166.1]
GH19 (1): NLY36_01135 [WJI69440.1]
GH23 (6): NLY36_07800 [WJI70686.1]; NLY36_22290 [WJI67537.1]; NLY36_04910 [WJI70148.1]; NLY36_26290 [WJI68256.1]; NLY36_12710 [WJI71599.1]; NLY36_06720 [WJI70488.1]
GH25 (4): NLY36_25200 [WJI72379.1]; NLY36_26305 [WJI68259.1]; NLY36_30715 [WJI69092.1]; NLY36_04950 [WJI72160.1]
GH42 (1): NLY36_23005 [WJI67660.1]
GH102 (1): NLY36_15330 [WJI72258.1]
GH103 (4): NLY36_09465 [WJI70999.1]; NLY36_04955 [WJI70155.1]; NLY36_19250 [WJI67043.1]; NLY36_14785 [WJI71987.1]
GH108 (1): NLY36_28405 [WJI68656.1]
GH127 (1): NLY36_28905 [WJI68751.1]
GH144 (1): NLY36_07965 [WJI70716.1]
GH176 (1): NLY36_00240 [WJI69275.1]
GHnc (3): NLY36_09155 [WJI70941.1]; NLY36_21840 [WJI67466.1]; NLY36_05230 [WJI70209.1]
GT1 (4): NLY36_15105 [WJI72047.1]; NLY36_15095 [WJI72045.1]; NLY36_11260 [WJI71336.1]; NLY36_11230 [WJI71331.1]
GT2 (24): NLY36_19115 [WJI67019.1]; NLY36_18545 [WJI66912.1]; NLY36_15945 [WJI66439.1]; NLY36_18125 [WJI66837.1]; NLY36_19120 [WJI67020.1]; NLY36_30315 [WJI69016.1]; NLY36_25645 [WJI68142.1]; NLY36_18555 [WJI66913.1]; NLY36_00750 [WJI69368.1]; NLY36_08905 [WJI70891.1]; NLY36_20465 (NodC) [WJI67263.1]; NLY36_03425 [WJI69870.1]; NLY36_11910 [WJI71447.1]; NLY36_18550 [WJI72294.1]; NLY36_16535 [WJI66547.1]; NLY36_08910 (fragment) [WJI70892.1]; NLY36_18120 [WJI66836.1]; NLY36_22645 [WJI67594.1]; NLY36_08915 [WJI70893.1]; NLY36_31280 [WJI69198.1]; NLY36_18130 [WJI66838.1]; NLY36_29835 [WJI68927.1]; NLY36_20160 [WJI67208.1]; NLY36_18495 [WJI66904.1]
GT2+CEnc (1): NLY36_14990 (fragment) [WJI72026.1]
GT2+GT4 (1): NLY36_26995 [WJI68390.1]
GT4 (18): NLY36_08145 [WJI70751.1]; NLY36_18525 [WJI66909.1]; NLY36_06290 [WJI70406.1]; NLY36_28440 [WJI68663.1]; NLY36_06520 [WJI70449.1]; NLY36_30020 [WJI68963.1]; NLY36_06585 [WJI70462.1]; NLY36_08845 (fragment) [WJI70879.1]; NLY36_00245 [WJI69276.1]; NLY36_28400 [WJI68655.1]; NLY36_06870 [WJI70517.1]; NLY36_18515 [WJI66907.1]; NLY36_15100 [WJI72046.1]; NLY36_15065 [WJI72040.1]; NLY36_08800 [WJI70870.1]; NLY36_25620 [WJI68137.1]; NLY36_18520 [WJI66908.1]; NLY36_08495 [WJI70816.1]
GT4+GT2 (2): NLY36_20155 [WJI67207.1]; NLY36_20170 (fragment) [WJI67210.1]
GT5 (1): NLY36_25735 (GlgA) [WJI68158.1]
GT8 (2): NLY36_30005 [WJI68960.1]; NLY36_30000 [WJI68959.1]
GT9 (3): NLY36_25550 [WJI68124.1]; NLY36_07910 (WaaF) [WJI70707.1]; NLY36_07915 (WaaC) [WJI70708.1]
GT10 (1): NLY36_28580 [WJI68688.1]
GT19 (1): NLY36_00120 (LpxB) [WJI69251.1]
GT20 (3): NLY36_00235 [WJI69274.1]; NLY36_21460 [WJI67405.1]; NLY36_06190 [WJI70386.1]
GT21 (1): NLY36_19810 [WJI67144.1]
GT23 (1): NLY36_22395 [WJI67553.1]
GT25 (2): NLY36_18750 [WJI66950.1]; NLY36_28435 [WJI68662.1]
GT26 (2): NLY36_22655 [WJI67596.1]; NLY36_08810 [WJI70872.1]
GT28 (1): NLY36_04840 (MurG) [WJI70136.1]
GT30 (1): NLY36_28950 (WaaA) [WJI68760.1]
GT35 (1): NLY36_25720 [WJI68155.1]
GT51 (5): NLY36_26005 [WJI68207.1]; NLY36_02010 [WJI69603.1]; NLY36_12625 [WJI72232.1]; NLY36_05280 (PbpC) [WJI70219.1]; NLY36_10740 [WJI71241.1]
GT84+GH189+GH94 (1): NLY36_29195 [WJI68806.1]
GT119 (1): NLY36_04845 (FtsW) [WJI70137.1]
GTnc (3): NLY36_08820 (WecB) [WJI70874.1]; NLY36_25055 [WJI68035.1]; NLY36_21440 [WJI67403.1]
GTnc+GTnc (1): NLY36_07360 [WJI70605.1]
PL12 (1): NLY36_08785 [WJI70867.1]
PL35 (1): NLY36_07370 (fragment) [WJI70607.1]
CE4 (2): NLY36_17965 (PuuE) [WJI66810.1]; NLY36_20470 (NodB) [WJI67264.1]
CE9 (1): NLY36_18285 (NagA) [WJI66867.1]
CE11 (1): NLY36_04805 (LpxC) [WJI70129.1]
CBM48+GH13 (2): NLY36_25745 (GlgX) [WJI68160.1]; NLY36_25725 (GlgB) [WJI68156.1]
CBM50 (1): NLY36_26580 [WJI68311.1]
CBM50+CBM50 (1): NLY36_02975 [WJI69792.1]